Pathway: Caprolactam degradation - Nocardia seriolae
KEGG pathway nsr00930
Organism: Nocardia seriolae (Prokaryotes > Bacteria > Actinomycetota > Nocardia)
The steps and any description are KEGG's general ones. This genome's genes are matched to them by orthology.
Class: Metabolism > Xenobiotics biodegradation and metabolism

Reactions:
- epsilon-Caprolactone => 6-Hydroxyhexanoic acid. epsilon-Caprolactone + H2O <=> 6-Hydroxyhexanoic acid (R03751, EC 3.1.1.83). Catalysed by epsilon-lactone hydrolase: NS506_02585, NS506_01995, NS506_02301.
- 5-Carboxy-2-pentenoyl-CoA => (3S)-3-Hydroxyadipyl-CoA. 5-Carboxy-2-pentenoyl-CoA + H2O <=> (3S)-3-Hydroxyadipyl-CoA (R06942, EC 4.2.1.17). Catalysed by enoyl-CoA hydratase: NS506_07230, NS506_01422, NS506_05844, NS506_06680; 3-hydroxyacyl-CoA dehydrogenase / enoyl-CoA hydratase / 3-hydroxybutyryl-CoA epimerase: fadJ (NS506_00919).
- (3S)-3-Hydroxyadipyl-CoA => 3-Oxoadipyl-CoA. (3S)-3-Hydroxyadipyl-CoA + NAD+ <=> 3-Oxoadipyl-CoA + NADH + H+ (R06941, EC 1.1.1.35). Catalysed by 3-hydroxyacyl-CoA dehydrogenase / enoyl-CoA hydratase / 3-hydroxybutyryl-CoA epimerase: fadJ.
- Cyclohexane => Cyclohexanol. Cyclohexane + Oxygen + NADH + H+ <=> Cyclohexanol + NAD+ + H2O (R06945, EC 1.14.15.3). Catalysed by alkane 1-monooxygenase: NS506_05426, NS506_02079.
